Pathway: Nitrogen metabolism - Natronobacterium lacisalsi
KEGG pathway hlc00910
Organism: Natronobacterium lacisalsi (Prokaryotes > Archaea > Methanobacteriota > Natronobacterium)
The steps and any description are KEGG's general ones. This genome's genes are matched to them by orthology.
Class: Metabolism > Energy metabolism

## Denitrification, nitrate => nitrogen (module M00529, partly present)
1) Nitrate <=> Nitrite. Nitrite + Acceptor + H2O <=> Nitrate + Reduced acceptor (R00798, EC 1.7.99.-). Catalysed by nitrate reductase / nitrite oxidoreductase, alpha subunit: CHINAEXTREME02345; nitrate reductase / nitrite oxidoreductase, beta subunit: CHINAEXTREME02340.
2) Nitrite => Nitric oxide. Nitric oxide + H2O + Ferricytochrome c <=> Nitrite + Ferrocytochrome c + H+ (R00783, EC 1.7.2.1). Catalysed by nitrite reductase (NO-forming): CHINAEXTREME15310, CHINAEXTREME15335; nitrite reductase (NO-forming) / hydroxylamine reductase: CHINAEXTREME12935. Alternatively: Nitric oxide + H2O + Oxidized azurin <=> Nitrite + Reduced azurin + H+ (R00785, EC 1.7.2.1). Catalysed by nitrite reductase (NO-forming): CHINAEXTREME15310, CHINAEXTREME15335; nitrite reductase (NO-forming) / hydroxylamine reductase: CHINAEXTREME12935.
3) Nitric oxide => Nitrous oxide. 2 Nitric oxide + 2 Ferrocytochrome c + 2 H+ <=> Nitrous oxide + 2 Ferricytochrome c + H2O (R00294, EC 1.7.2.5). Catalysed by nitric oxide reductase subunit B: CHINAEXTREME03950.
4) Nitrous oxide => Nitrogen. Nitrogen + 2 Ferricytochrome c + H2O <=> Nitrous oxide + 2 Ferrocytochrome c + 2 H+ (R02804, EC 1.7.2.4). Catalysed by nitrous-oxide reductase: CHINAEXTREME02685.

## Further reactions
- Nitrate => Nitrite. Nitrate + Hydroquinone <=> Nitrite + Quinone + H2O (R09497, EC 1.7.5.1). Catalysed by nitrate reductase / nitrite oxidoreductase, alpha subunit: CHINAEXTREME02345; nitrate reductase / nitrite oxidoreductase, beta subunit: CHINAEXTREME02340.
- Carbamoyl phosphate => Carbamate. ATP + Carbamate <=> ADP + Carbamoyl phosphate (R01395, EC 2.7.2.2). Catalysed by carbamate kinase: CHINAEXTREME12095.
- Ammonia => L-Glutamine. ATP + L-Glutamate + Ammonia <=> ADP + Orthophosphate + L-Glutamine (R00253, EC 6.3.1.2). Catalysed by glutamine synthetase: CHINAEXTREME07425, CHINAEXTREME17880.
- L-Glutamine => L-Glutamate. 2 L-Glutamate + 2 Oxidized ferredoxin <=> L-Glutamine + 2-Oxoglutarate + 2 Reduced ferredoxin + 2 H+ (R00021, EC 1.4.7.1). Catalysed by glutamate synthase (ferredoxin): CHINAEXTREME00065.
- L-Glutamate <=> Ammonia. L-Glutamate + NAD+ + H2O <=> 2-Oxoglutarate + Ammonia + NADH + H+ (R00243, EC 1.4.1.3). Catalysed by glutamate dehydrogenase (NAD(P)+): CHINAEXTREME19290, CHINAEXTREME19305.
- L-Glutamate <=> Ammonia. L-Glutamate + NADP+ + H2O <=> 2-Oxoglutarate + Ammonia + NADPH + H+ (R00248, EC 1.4.1.3). Catalysed by glutamate dehydrogenase (NAD(P)+): CHINAEXTREME19290, CHINAEXTREME19305.
- CO2 => HCO3-. HCO3- + H+ <=> CO2 + H2O (R10092, EC 4.2.1.1). Catalysed by carbonic anhydrase: CHINAEXTREME03275.
- Hydroxylamine => Ammonia. Ammonia + NAD+ + H2O <=> Hydroxylamine + NADH + H+ (R00143, EC 1.7.99.1). Catalysed by nitrite reductase (NO-forming) / hydroxylamine reductase: CHINAEXTREME12935.
